# Bacterial secretion system - Aquirufa lenticrescens
KEGG pathway alen03070
Organism: Aquirufa lenticrescens (Prokaryotes > Bacteria > Bacteroidota > Aquirufa)
Projected from a reference pathway through KEGG orthologs, so not all of it need apply to this organism.
Class: Environmental Information Processing > Membrane transport

Gram-negative bacteria secrete a wide range of proteins whose functions include biogenesis of organelles, such as pilli and flagella, nutrient acquisition, virulence, and efflux of drugs and other toxins. Six distinct secretion systems have been shown to mediate protein export through the inner and outer membranes of Gram-negative bacteria. These pathways are highly conserved throughout the Gram-negative bacterial species. In Gram-positive bacteria, secreted proteins are commonly translocated across the single membrane by the Sec pathway or the two-arginine (Tat) pathway.

Genes
* G9X62_02740: protein translocase subunit SecDF [K12257]
* secE (G9X62_01050): preprotein translocase subunit SecE [K03073]
* secG (G9X62_10595): preprotein translocase subunit SecG [K03075]
* secY (G9X62_04505): preprotein translocase subunit SecY [K03076]
* yajC (G9X62_08415): preprotein translocase subunit YajC [K03210]
* secA (G9X62_03390): preprotein translocase subunit SecA [K03070; EC 7.4.2.8]
* ftsY (G9X62_04015): signal recognition particle-docking protein FtsY [K03110]
* ffh (G9X62_01855): signal recognition particle protein [K03106; EC 3.6.5.4]
* tatA (G9X62_11095): twin-arginine translocase TatA/TatE family subunit [K03116]
* tatC (G9X62_01355): twin-arginine translocase subunit TatC [K03118]
